Pectin degradation in Heliocybe sulcata

Class: Glycan metabolism. Proteins placed by automatic annotation (unreviewed entries).

Sub-pathway: 2-dehydro-3-deoxy-D-gluconate from pectin
Step 1 of 5: pectinesterase (EC 3.1.1.11). Genes: OE88DRAFT_1378524 (A0A5C3N5E2)
  [(1->4)-alpha-D-galacturonosyl methyl ester](n) + n H2O = [(1->4)-alpha-D-galacturonosyl](n) + n methanol + n H(+) [RHEA:22380]

Not placed at a step:
Other members. Genes: OE88DRAFT_1737526 (A0A5C3MTQ6)
